PDE3B signalling

Organism: Plasmodium falciparum
Source: Reactome R-PFA-165160

Inferred computationally, by protein orthology, from the curated human pathway; names of forms and residue numbers follow that pathway's proteins.

Evidence (PubMed): 28431241

Parent pathway: PKB-mediated events

Steps:

(1) p-S295-PDE3B hydrolyses cAMP to AMP
cAMP + H2O -> AMP
Takes place in: cytosol
Catalysed by: Homologues of p-S295-PDE3B, 3',5'-cyclic-nucleotide phosphodiesterase activity (EC 3.1.4.17)
Where:
  cAMP = 3',5'-cyclic AMP(1-)
  Homologues of p-S295-PDE3B = any of p-S295-PDE3B (PDEgamma), p-S295-PDE3B (PDEalpha), p-S295-PDE3B (PDEbeta), p-S295-PDE3B (PDEdelta)
  p-S295-PDE3B (PDEgamma): with O-phospho-L-serine at 295
  p-S295-PDE3B (PDEalpha): with O-phospho-L-serine at 295
  p-S295-PDE3B (PDEbeta): with O-phospho-L-serine at 295
  p-S295-PDE3B (PDEdelta): with O-phospho-L-serine at 295
Evidence (PubMed): 22001403, 9102399, 8562305, 26031333

Participating genes (4): PDEalpha, PDEbeta, PDEdelta, PDEgamma